NAD(+) biosynthesis in Streptococcus periodonticum

Class: Cofactor biosynthesis. Proteins placed by automatic annotation (unreviewed entries).

Sub-pathway: nicotinate D-ribonucleotide from nicotinate
Step 1 of 1: nicotinate phosphoribosyltransferase (EC 6.3.4.21). Genes: EHW89_01815 (A0A3Q9F2J9)
  5-phospho-alpha-D-ribose 1-diphosphate + nicotinate + ATP + H2O = nicotinate beta-D-ribonucleotide + ADP + phosphate + diphosphate [RHEA:36163]

Sub-pathway: deamido-NAD(+) from nicotinate D-ribonucleotide
Step 1 of 1: nicotinate-nucleotide adenylyltransferase (EC 2.7.7.18). Genes: nadD (EHW89_07125, A0A3Q9F470)
  nicotinate beta-D-ribonucleotide + ATP + H(+) = deamido-NAD(+) + diphosphate [RHEA:22860]

Sub-pathway: NAD(+) from deamido-NAD(+) (ammonia route)
Step 1 of 1: NAD(+) synthase (EC 6.3.1.5). Genes: nadE (EHW89_01820, A0A3Q9F1V7)
  deamido-NAD(+) + NH4(+) + ATP = AMP + diphosphate + NAD(+) + H(+) [RHEA:21188]
